One subsystem of Path2Models BMID000000140574, a genome-scale metabolic model of Acidovorax sp. (strain JS42): 31 reactions and 42 genes.
The model assigns no subsystems; reactions are grouped by the KEGG pathway of their KEGG reaction, so a group may be only a fragment of its pathway. Arrows are two-way because the pipeline did not curate directions.

reaction | equation | compartment | EC | gene rule | PMID
L-serine hydro-lyase [adding 1-C-(indol-3-yl)glycerol 3-phosphate; L-tryptophan and glyceraldehyde-3-phosphate-forming] | H2O + D-glyceraldehyde 3-phosphate + L-tryptophan zwitterion <=> L-serine + (1S,2R)-1-C-(indol-3-yl)glycerol 3-phosphate(2-) | intracellular | 4.2.1.20 | Ajs_2001 or Ajs_3239 or Ajs_3240 or MetaCyc_GHWE_2026_MONOMER or MetaCyc_GHWE_3282_MONOMER or MetaCyc_GHWE_3283_MONOMER | -
(1S,2R)-1-C-(indol-3-yl)glycerol 3-phosphate D-glyceraldehyde-3-phosphate-lyase | indole + D-glyceraldehyde 3-phosphate <=> (1S,2R)-1-C-(indol-3-yl)glycerol 3-phosphate(2-) | intracellular | 4.1.2.8, 4.2.1.20 | Ajs_3240 or MetaCyc_GHWE_2026_MONOMER or MetaCyc_GHWE_3282_MONOMER or MetaCyc_GHWE_3283_MONOMER | -
1-(2-Carboxyphenylamino)-1-deoxy-D-ribulose-5-phosphate carboxy-lyase(cyclizing) | H(+) + 1-(2-carboxylatophenylamino)-1-deoxy-D-ribulose 5-phosphate(3-) <=> CO(2) + H2O + (1S,2R)-1-C-(indol-3-yl)glycerol 3-phosphate(2-) | intracellular | 4.1.1.48 | Ajs_0370 or MetaCyc_GHWE_371_MONOMER | -
prephenate hydro-lyase (decarboxylating; phenylpyruvate-forming) | H(+) + prephenate <=> CO(2) + H2O + keto-phenylpyruvate | intracellular | 1.3.1.12, 4.2.1.51, 4.2.1.91 | Ajs_2466 or MetaCyc_GHWE_2498_MONOMER | -
L-arogenate hydro-lyase (decarboxylating; L-phenylalanine-forming) | H(+) + L-arogenate(1-) <=> CO(2) + H2O + L-phenylalanine | intracellular | 4.2.1.51, 4.2.1.91 | Ajs_2466 | -
Prephenate:NAD+ oxidoreductase(decarboxylating) | prephenate + NAD(+) <=> NADH(2-) + CO(2) + 3-(4-hydroxyphenyl)pyruvate | intracellular | 1.3.1.12, 1.3.1.43, 1.3.1.52 | Ajs_2467 | -
L-tyrosine:2-oxoglutarate aminotransferase | 2-oxoglutarate + L-tyrosine zwitterion <=> 3-(4-hydroxyphenyl)pyruvate + L-glutamate | intracellular | 2.6.1.1, 2.6.1.5, 2.6.1.57, 2.6.1.9 | Ajs_0762 or Ajs_3179 or Ajs_2151 | -
Prephenate:NADP+ oxidoreductase(decarboxylating) | CO(2) + 3-(4-hydroxyphenyl)pyruvate + NADPH <=> NADP(+) + prephenate | intracellular | 1.3.1.13, 1.3.1.43 | Ajs_2467 | -
Shikimate:NADP+ 3-oxidoreductase | H(+) + NADPH + 3-Dehydroshikimate <=> NADP(+) + shikimate | intracellular | 1.1.1.25, 1.1.1.282 | Ajs_3656 or MetaCyc_GHWE_3703_MONOMER | -
ATP:shikimate 3-phosphotransferase | H(+) + 3-phosphoshikimate + ADP <=> ATP + shikimate | intracellular | 2.7.1.71 | Ajs_0150 or MetaCyc_GHWE_150_MONOMER | -
Shikimate:pyrroloquinoline-quinone 3-oxidoreductase | 3-Dehydroshikimate + pyrroloquinoline quinol(3-) <=> pyrroloquinoline quinone + shikimate | intracellular | 1.1.5.8, 1.1.99.25 | Ajs_3656 | -
shikimate:NAD+ 3-oxidoreductase | H(+) + NADH(2-) + 3-Dehydroshikimate <=> shikimate + NAD(+) | intracellular | 1.1.1.-, 1.1.1.25, 1.1.1.282 | Ajs_3656 | -
L-phenylalanine:NAD+ oxidoreductase (deaminating) | H2O + NAD(+) + L-phenylalanine <=> H(+) + NADH(2-) + NH4(+) + keto-phenylpyruvate | intracellular | 1.4.1.20, 1.4.1.9 | Ajs_0762 or Ajs_2151 or Ajs_3179 | -
chorismate pyruvate-lyase (amino-accepting; anthranilate-forming) | H(+) + anthranilate + H2O + pyruvate <=> NH4(+) + chorismate(2-) | intracellular | 4.1.3.27 | Ajs_0366 or Ajs_0368 | -
5-O-(1-Carboxyvinyl)-3-phosphoshikimate phosphate-lyase (chorismate-forming) | chorismate(2-) + phosphate <=> 5-O-(1-carboxylatovinyl)-3-phosphonatoshikimate | intracellular | 4.2.3.5 | Ajs_1658 or MetaCyc_GHWE_1679_MONOMER | -
Phosphoenolpyruvate:3-phosphoshikimate 5-O-(1-carboxyvinyl)-transferase | 3-phosphoshikimate + phosphoenolpyruvate <=> 5-O-(1-carboxylatovinyl)-3-phosphonatoshikimate + phosphate | intracellular | 2.5.1.19 | Ajs_2468 or MetaCyc_GHWE_2500_MONOMER | -
Chorismate pyruvate-lyase (amino-accepting) | H(+) + anthranilate + pyruvate + L-glutamate <=> chorismate(2-) + L-glutamine zwitterion | intracellular | 4.1.3.27 | Ajs_0366 or Ajs_0368 or MetaCyc_GHWE_367_MONOMER or MetaCyc_GHWE_369_MONOMER | -
Chorismate pyruvatemutase | chorismate(2-) <=> prephenate | intracellular | 5.4.99.5 | Ajs_2466 or MetaCyc_GHWE_368_MONOMER | -
L-arogenate:2-oxoglutarate aminotransferase | oxaloacetate + L-arogenate(1-) <=> L-aspartate(1-) + prephenate | intracellular | 2.6.1.57, 2.6.1.78 | Ajs_2151 | -
L-Phenylalanine:oxygen oxidoreductase (deaminating) | H2O + dioxygen + L-phenylalanine <=> NH4(+) + keto-phenylpyruvate + hydrogen peroxide | intracellular | 1.4.3.2 | Ajs_0762 or Ajs_2151 or Ajs_3179 | -
L-Tyrosine:oxygen oxidoreductase (deaminating) | H(+) + H2O + dioxygen + L-tyrosine zwitterion <=> H(+) + NH4(+) + 3-(4-hydroxyphenyl)pyruvate + hydrogen peroxide | intracellular | 1.4.3.2 | Ajs_0762 or Ajs_2151 or Ajs_3179 | -
L-tyrosine:pyruvate aminotransferase | pyruvate + L-tyrosine zwitterion <=> 3-(4-hydroxyphenyl)pyruvate + L-alanine zwitterion | intracellular | 2.6.1.58 | Ajs_0762 or Ajs_2151 or Ajs_3179 | -
L-phenylalanine:pyruvate aminotransferase | pyruvate + L-phenylalanine <=> keto-phenylpyruvate + L-alanine zwitterion | intracellular | 2.6.1.58 | Ajs_0762 or Ajs_2151 or Ajs_3179 | -
L-Phenylalanine:2-oxoglutarate aminotransferase | 2-oxoglutarate + L-phenylalanine <=> keto-phenylpyruvate + L-glutamate | intracellular | 2.6.1.1, 2.6.1.24, 2.6.1.42, 2.6.1.5, 2.6.1.57, 2.6.1.58, 2.6.1.60, 2.6.1.7, 2.6.1.9 | Ajs_2151 or Ajs_0762 or Ajs_3179 or MetaCyc_GHWE_2178_MONOMER or MetaCyc_GHWE_96_MONOMER | -
L-Phenylalanine,tetrahydrobiopterin:oxygen oxidoreductase (4-hydroxylating) | 5,6,7,8-tetrahydrobiopterin + dioxygen + L-phenylalanine <=> H2O + D-erythro-7,8-dihydrobiopterin + L-tyrosine zwitterion | intracellular | 1.14.16.1 | Ajs_0518 | -
L-serine hydro-lyase (adding indole; L-tryptophan-forming) | H2O + L-tryptophan zwitterion <=> indole + L-serine | intracellular | 4.2.1.122, 4.2.1.20 | Ajs_2001 or Ajs_3239 or Ajs_3240 or MetaCyc_GHWE_2026_MONOMER or MetaCyc_GHWE_3282_MONOMER or MetaCyc_GHWE_3283_MONOMER | -
Phosphoenolpyruvate:D-erythrose-4-phosphate C-(1-carboxyvinyl)transferase (phosphate hydrolysing, 2-carboxy-2-oxoethyl-forming) | H2O + D-erythrose 4-phosphate(2-) + phosphoenolpyruvate <=> 7-phospho-2-dehydro-3-deoxy-D-arabino-heptonate + phosphate | intracellular | 2.5.1.54, 4.1.2.15 | Ajs_0002 or Ajs_3644 or MetaCyc_GHWE_2_MONOMER or MetaCyc_GHWE_3691_MONOMER | -
2-Dehydro-3-deoxy-D-arabino-heptonate 7-phosphate phosphate-lyase (cyclyzing) | (-)-3-dehydroquinate + phosphate <=> 7-phospho-2-dehydro-3-deoxy-D-arabino-heptonate | intracellular | 4.2.3.4, 4.6.1.3 | Ajs_0735 or MetaCyc_GHWE_737_MONOMER | -
N-(5-Phospho-D-ribosyl)anthranilate:pyrophosphate phosphoribosyl-transferase | anthranilate + 5-phosphoribosyl diphosphate <=> diphosphate(3-) + N-(5-phosphonato-beta-D-ribosyl)anthranilate | intracellular | 2.4.2.18 | Ajs_0369 or MetaCyc_GHWE_370_MONOMER | -
N-(5-Phospho-beta-D-ribosyl)anthranilate ketol-isomerase | N-(5-phosphonato-beta-D-ribosyl)anthranilate <=> 1-(2-carboxylatophenylamino)-1-deoxy-D-ribulose 5-phosphate(3-) | intracellular | 5.3.1.24 | Ajs_3238 or MetaCyc_GHWE_3281_MONOMER | -
3-Dehydroquinate hydro-lyase | H2O + 3-Dehydroshikimate <=> (-)-3-dehydroquinate | intracellular | 4.2.1.10 | Ajs_1610 or MetaCyc_GHWE_1630_MONOMER | -

Genes: Ajs_2001, Ajs_3239, Ajs_3240, MetaCyc_GHWE_2026_MONOMER, MetaCyc_GHWE_3282_MONOMER, MetaCyc_GHWE_3283_MONOMER, Ajs_0762, Ajs_3179, Ajs_2151, MetaCyc_GHWE_2178_MONOMER, MetaCyc_GHWE_96_MONOMER, Ajs_0518, Ajs_0002, Ajs_3644, MetaCyc_GHWE_2_MONOMER, MetaCyc_GHWE_3691_MONOMER, Ajs_1658, MetaCyc_GHWE_1679_MONOMER, Ajs_0370, MetaCyc_GHWE_371_MONOMER, Ajs_3238, MetaCyc_GHWE_3281_MONOMER, Ajs_0369, MetaCyc_GHWE_370_MONOMER, Ajs_0366, Ajs_0368, MetaCyc_GHWE_367_MONOMER, MetaCyc_GHWE_369_MONOMER, Ajs_2466, MetaCyc_GHWE_368_MONOMER, MetaCyc_GHWE_2498_MONOMER, Ajs_2467, Ajs_2468, MetaCyc_GHWE_2500_MONOMER, Ajs_0150, MetaCyc_GHWE_150_MONOMER, Ajs_3656, MetaCyc_GHWE_3703_MONOMER, Ajs_1610, MetaCyc_GHWE_1630_MONOMER, Ajs_0735, MetaCyc_GHWE_737_MONOMER

Subsystem: Phenylalanine, tyrosine and tryptophan biosynthesis